Organism: Dioscorea dumetorum
Source: MapMan bin assignment (PLAZA 5.0)

Genes assigned to this bin (2):
- DDU486G0085
- DDU623G0002

MapMan bin: Vesicle trafficking > post-Golgi trafficking > vesicle tethering > RAB-GTPase membrane association > RAB-GTPase geranylgeranyltransferase (RGT) complex > subunit beta
Identifier: 22.3.4.4.1.2
Parent bin: Vesicle trafficking > post-Golgi trafficking > vesicle tethering > RAB-GTPase membrane association > RAB-GTPase geranylgeranyltransferase (RGT) complex
